Organism: Liquorilactobacillus hordei DSM 19519. Proteins placed by automatic annotation (unreviewed entries).

Member: glycine hydroxymethyltransferase (EC 2.1.2.1). Genes: glyA (FC92_GL002057, A0A0R1MGY2)
  (6R)-5,10-methylene-5,6,7,8-tetrahydrofolate + glycine + H2O = (6S)-5,6,7,8-tetrahydrofolate + L-serine [RHEA:15481]
Member: methylenetetrahydrofolate reductase (NADH) (EC 1.5.1.54); methylenetetrahydrofolate reductase [NAD(P)H] (EC 1.5.1.20). Genes: FC92_GL000177 (A0A0R1MKZ8), FC92_GL001155 (A0A0R1MNU1)
  (6S)-5-methyl-5,6,7,8-tetrahydrofolate + NAD(+) = (6R)-5,10-methylene-5,6,7,8-tetrahydrofolate + NADH + H(+) [RHEA:19821]
Member: formate--tetrahydrofolate ligase (EC 6.3.4.3). Genes: fhs (FC92_GL001579, A0A0R1MPE1)
  (6S)-5,6,7,8-tetrahydrofolate + formate + ATP = (6R)-10-formyltetrahydrofolate + ADP + phosphate [RHEA:20221]
Member: methenyltetrahydrofolate cyclohydrolase (EC 3.5.4.9); methylenetetrahydrofolate dehydrogenase (NADP(+)) (EC 1.5.1.5). Genes: folD (FC92_GL000115, A0A0R1MTC9)
  (6R)-5,10-methenyltetrahydrofolate + H2O = (6R)-10-formyltetrahydrofolate + H(+) [RHEA:23700]
  (6R)-5,10-methylene-5,6,7,8-tetrahydrofolate + NADP(+) = (6R)-5,10-methenyltetrahydrofolate + NADPH [RHEA:22812]

Pathway: tetrahydrofolate interconversion (one-carbon metabolism) in Liquorilactobacillus hordei DSM 19519.
